Aminoacyl-tRNA synthetases in Aegicerativicinus sediminis SM2-F

Genome GCF_015476115.1 (Bacteroidota); 20 of 26 orthologous groups present.

- AlaS, Alanyl-tRNA synthetase (COG0013; EC 6.1.1.7): ISU00_RS11165 (WP_228850740.1, 871 aa)
  tRNA(Ala) + L-alanine + ATP = L-alanyl-tRNA(Ala) + AMP + diphosphate
- AsnS, Aspartyl/asparaginyl-tRNA synthetase (COG0017; EC 6.1.1.22): ISU00_RS03565 (WP_228852669.1, 477 aa)
  tRNA(Asn) + L-asparagine + ATP = L-asparaginyl-tRNA(Asn) + AMP + diphosphate + H(+)
- ArgS, Arginyl-tRNA synthetase (COG0018; EC 6.1.1.19): ISU00_RS01630 (WP_228852298.1, 593 aa)
  tRNA(Arg) + L-arginine + ATP = L-arginyl-tRNA(Arg) + AMP + diphosphate
- AspS, Aspartyl-tRNA synthetase (COG0173; EC 6.1.1.12): ISU00_RS03675 (WP_228852690.1, 582 aa)
  tRNA(Asp) + L-aspartate + ATP = L-aspartyl-tRNA(Asp) + AMP + diphosphate
- CysS, Cysteinyl-tRNA synthetase (COG0215; EC 6.1.1.16): ISU00_RS11540 (WP_228850814.1, 495 aa)
  tRNA(Cys) + L-cysteine + ATP = L-cysteinyl-tRNA(Cys) + AMP + diphosphate
- GatA, Asp-tRNAAsn/Glu-tRNAGln amidotransferase A subunit or related amidase (COG0154; EC 6.3.5.7): ISU00_RS01070 (WP_228852194.1, 548 aa), ISU00_RS04860 (WP_228852919.1, 509 aa), ISU00_RS07985 (WP_228853532.1, 512 aa)
  L-glutamyl-tRNA(Gln) + L-glutamine + ATP + H2O = L-glutaminyl-tRNA(Gln) + L-glutamate + ADP + phosphate + H(+)
- GRS1, Glycyl-tRNA synthetase (COG0423; EC 6.1.1.14): ISU00_RS08520 (WP_228853637.1, 513 aa)
  tRNA(Gly) + glycine + ATP = glycyl-tRNA(Gly) + AMP + diphosphate
- HisS, Histidyl-tRNA synthetase (COG0124; EC 6.1.1.21): ISU00_RS13465 (WP_228851192.1, 456 aa)
  tRNA(His) + L-histidine + ATP = L-histidyl-tRNA(His) + AMP + diphosphate + H(+)
- IleS, Isoleucyl-tRNA synthetase (COG0060; EC 6.1.1.5): ISU00_RS08380 (WP_228853609.1, 1134 aa)
  tRNA(Ile) + L-isoleucine + ATP = L-isoleucyl-tRNA(Ile) + AMP + diphosphate
- LeuS, Leucyl-tRNA synthetase (COG0495; EC 6.1.1.4): ISU00_RS08685 (WP_228853670.1, 938 aa)
  tRNA(Leu) + L-leucine + ATP = L-leucyl-tRNA(Leu) + AMP + diphosphate
- LysU, Lysyl-tRNA synthetase (class II) (COG1190; EC 6.1.1.6): ISU00_RS02265 (WP_228852416.1, 563 aa)
  tRNA(Lys) + L-lysine + ATP = L-lysyl-tRNA(Lys) + AMP + diphosphate
- MetG, Methionyl-tRNA synthetase (COG0143; EC 6.1.1.10): ISU00_RS08095 (WP_228853719.1, 687 aa)
  tRNA(Met) + L-methionine + ATP = L-methionyl-tRNA(Met) + AMP + diphosphate
- PheS, Phenylalanyl-tRNA synthetase alpha subunit (COG0016; EC 6.1.1.20): ISU00_RS03980 (WP_228852748.1, 339 aa)
  tRNA(Phe) + L-phenylalanine + ATP = L-phenylalanyl-tRNA(Phe) + AMP + diphosphate + H(+)
- PheT, Phenylalanyl-tRNA synthetase beta subunit (COG0072; EC 6.1.1.20): ISU00_RS13950 (WP_228851285.1, 808 aa)
  tRNA(Phe) + L-phenylalanine + ATP = L-phenylalanyl-tRNA(Phe) + AMP + diphosphate + H(+)
- ProS, Prolyl-tRNA synthetase (COG0442; EC 6.1.1.15): ISU00_RS11565 (WP_228850819.1, 492 aa)
  tRNA(Pro) + L-proline + ATP = L-prolyl-tRNA(Pro) + AMP + diphosphate
- SerS, Seryl-tRNA synthetase (COG0172; EC 6.1.1.11): ISU00_RS03865 (WP_228852726.1, 423 aa)
  (1) tRNA(Ser) + L-serine + ATP = L-seryl-tRNA(Ser) + AMP + diphosphate + H(+). (2) tRNA(Sec) + L-serine + ATP = L-seryl-tRNA(Sec) + AMP + diphosphate + H(+)
- TrpS, Tryptophanyl-tRNA synthetase (COG0180; EC 6.1.1.2): ISU00_RS06155 (WP_228853174.1, 322 aa)
  tRNA(Trp) + L-tryptophan + ATP = L-tryptophyl-tRNA(Trp) + AMP + diphosphate + H(+)
- TyrS, Tyrosyl-tRNA synthetase (COG0162; EC 6.1.1.1): ISU00_RS08755 (WP_228853683.1, 435 aa)
  tRNA(Tyr) + L-tyrosine + ATP = L-tyrosyl-tRNA(Tyr) + AMP + diphosphate + H(+)
- ThrS, Threonyl-tRNA synthetase (COG0441; EC 6.1.1.3): ISU00_RS00160 (WP_228852020.1, 650 aa)
  tRNA(Thr) + L-threonine + ATP = L-threonyl-tRNA(Thr) + AMP + diphosphate + H(+)
- ValS, Valyl-tRNA synthetase (COG0525; EC 6.1.1.9): ISU00_RS10775 (WP_228850666.1, 876 aa)
  tRNA(Val) + L-valine + ATP = L-valyl-tRNA(Val) + AMP + diphosphate
Not found in this genome: GatB (COG0064), GatC (COG0721), GlyS (COG0751), GlyQ (COG0752), LysS (COG1384), SepRS (COG2024)
